EMBL GEMs Pseudonocardia dioxanivorans CB1190: Valine, leucine, and isoleucine metabolism
Organism: Pseudonocardia dioxanivorans CB1190
18 reactions and 26 genes.
The model file names no subsystems; reactions are grouped by the subsystem or pathway that their identifiers have in BiGG, VMH, KEGG or MetaCyc, so a group may be only a fragment of its pathway.

1. 3-hydroxyisobutyryl-CoA hydrolase, EC 3.1.2.4
   H2O + (S)-3-Hydroxyisobutyryl-CoA → CoA + H+ + 3-Hydroxy-2-methylpropanoate  (cytosol)
   Genes: WP_013672509.1

2. 3-hydroxyisobutyrate dehydrogenase, EC 1.1.1.35
   NAD+ + 3-Hydroxy-2-methylpropanoate → H+ + NADH + (S)-Methylmalonate semialdehyde  (cytosol)
   Genes: WP_013675853.1 or WP_041761638.1

3. Acetolactate synthase, EC 2.2.1.6
   H+ + 2 Pyruvate → (S)-2-Acetolactate + CO2  (cytosol)
   Genes: WP_013676557.1 or (WP_013673623.1 and WP_013673986.1) or (WP_013673985.1 and WP_013673986.1) or (WP_013673986.1 and WP_013675274.1)

4. Ketol-acid reductoisomerase (2,3-dihydroxy-3-methylbutanoate), EC 1.1.1.86
   (R)-2,3-Dihydroxy-3-methylbutanoate + NADP+ ⇌ (S)-2-Acetolactate + H+ + NADPH  (cytosol)
   Genes: WP_013673987.1

5. Acyl CoA dehydrogenase  isobutyryl CoA, EC 1.3.99.2
   O2 + 2 Isobutyryl-CoA → 2 H2O + 2 2-Methylprop-2-enoyl-CoA  (cytosol)
   Genes: WP_013674338.1 or WP_013678147.1

6. Dihydroxy-acid dehydratase (2,3-dihydroxy-3-methylbutanoate), EC 4.2.1.9
   (R)-2,3-Dihydroxy-3-methylbutanoate → 3-Methyl-2-oxobutanoate + H2O  (cytosol)
   Genes: WP_013673180.1 or WP_013673983.1 or WP_013675193.1 or WP_013675350.1 or WP_013676247.1

7. 2-isopropylmalate synthase, EC 2.3.3.13
   3-Methyl-2-oxobutanoate + Acetyl-CoA + H2O → 3-Carboxy-3-hydroxy-4-methylpentanoate + CoA + H+  (cytosol)
   Genes: WP_013672573.1

8. 2-isopropylmalate hydratase, EC 4.2.1.33
   2-Isopropylmaleate + H2O ⇌ 3-Carboxy-3-hydroxy-4-methylpentanoate  (cytosol)
   Genes: WP_013673997.1 and WP_013673998.1

9. Valine transaminase, EC 2.6.1.6
   2-Oxoglutarate + L-Valine ⇌ 3-Methyl-2-oxobutanoate + L-Glutamate  (cytosol)
   Genes: WP_013676626.1

10. Isoleucine transaminase, EC 2.6.1.42
   2-Oxoglutarate + L-Isoleucine ⇌ (S)-3-Methyl-2-oxopentanoate + L-Glutamate  (cytosol)
   Genes: WP_013676626.1

11. Leucine transaminase, EC 2.6.1.67
   2-Oxoglutarate + L-Leucine ⇌ 4-Methyl-2-oxopentanoate + L-Glutamate  (cytosol)
   Genes: WP_013676626.1

12. 3-isopropylmalate dehydrogenase, EC 1.1.1.85
   3-Carboxy-2-hydroxy-4-methylpentanoate + NAD+ → 3-Carboxy-4-methyl-2-oxopentanoate + H+ + NADH  (cytosol)
   Genes: WP_013673991.1 or WP_013676228.1

13. 2-Oxo-4-methyl-3-carboxypentanoate decarboxylation, EC 1.1.1.85
   3-Carboxy-4-methyl-2-oxopentanoate + H+ → 4-Methyl-2-oxopentanoate + CO2  (cytosol)
   Genes: WP_013676228.1 (can also be spontaneous)

14. 3-isopropylmalate dehydratase, EC 4.2.1.33
   3-Carboxy-2-hydroxy-4-methylpentanoate ⇌ 2-Isopropylmaleate + H2O  (cytosol)
   Genes: WP_013673997.1 and WP_013673998.1

15. L-threonine deaminase, EC 4.3.1.19
   L-Threonine → 2-Oxobutanoate + Ammonium  (cytosol)
   Genes: WP_013673133.1 or WP_013677260.1 or WP_013678218.1 or WP_041761797.1

16. 2-aceto-2-hydroxybutanoate synthase, EC 2.2.1.6
   2-Oxobutanoate + H+ + Pyruvate → (S)-2-Aceto-2-hydroxybutanoate + CO2  (cytosol)
   Genes: WP_013676557.1

17. Ketol-acid reductoisomerase (2-Acetolactate), EC 1.1.1.86
   (S)-2-Aceto-2-hydroxybutanoate + H+ + NADPH ⇌ (R)-2,3-Dihydroxy-3-methylpentanoate + NADP+  (cytosol)
   Genes: WP_013673987.1

18. Dihydroxy-acid dehydratase (2,3-dihydroxy-3-methylpentanoate), EC 4.2.1.9
   (R)-2,3-Dihydroxy-3-methylpentanoate → (S)-3-Methyl-2-oxopentanoate + H2O  (cytosol)
   Genes: WP_013673180.1 or WP_013673983.1 or WP_013675350.1 or WP_013676247.1

Genes: WP_013672509.1, WP_013676557.1, WP_013673623.1, WP_013673986.1, WP_013673985.1, WP_013675274.1, WP_013674338.1, WP_013678147.1, WP_013673180.1, WP_013673983.1, WP_013675193.1, WP_013675350.1, WP_013676247.1, WP_013675853.1, WP_041761638.1, WP_013676626.1, WP_013673991.1, WP_013676228.1, WP_013673997.1, WP_013673998.1, WP_013672573.1, WP_013673987.1, WP_013673133.1, WP_013677260.1, WP_013678218.1, WP_041761797.1